Organism: Oropetium thomaeum
Source: MapMan bin assignment (PLAZA 5.0)

Genes assigned to this bin (1):
- Ot_Chr4_g21295

MapMan bin: RNA biosynthesis > RNA polymerase II-dependent transcription > transcription co-activation > MEDIATOR complex > regulatory kinase module > component MED12
Identifier: 15.3.4.4.4.1
Parent bin: RNA biosynthesis > RNA polymerase II-dependent transcription > transcription co-activation > MEDIATOR complex > regulatory kinase module
